AGORA2 Tessaracoccus massiliensis SIT6: Tryptophan metabolism
Organism: Tessaracoccus massiliensis SIT6
7 reactions and 6 genes.

1. Acetyl Coenzyme A C-Acetyltransferase, EC 2.3.1.9
   2 Acetyl-CoA <=> Acetoacetyl-CoA + CoA  (cytosol)
   Genes: BN1186_RS02500 or BN1186_RS02500
   Rhea 21039; KEGG R00238; MetaNetX MNXR95194

2. anthranilate synthase, EC 4.1.3.27
   chorismate + L-glutamine => anthranilate + L-glutamate + H+ + Pyruvate  (cytosol)
   Genes: BN1186_RS13105 and BN1186_RS03220
   MetaNetX MNXR32743

3. anthranilate phosphoribosyltransferase, EC 2.4.2.18
   anthranilate + 5-Phospho-alpha-D-ribose 1-diphosphate => Diphosphate + N-(5-Phospho-D-ribosyl)anthranilate  (cytosol)
   Genes: BN1186_RS14330
   MetaNetX MNXR68365

4. anthranilate synthase 2, EC 4.1.3.27
   chorismate + Ammonium => anthranilate + H2O + H+ + Pyruvate  (cytosol)
   Genes: BN1186_RS03220 and BN1186_RS13105
   MetaNetX MNXR81688

5. tryptophan synthase (indoleglycerol phosphate), EC 4.2.1.20
   C-(3-Indolyl)-glycerol 3-phosphate + L-serine => Glyceraldehyde 3-phosphate + H2O + L-tryptophan  (cytosol)
   Genes: BN1186_RS13090 and BN1186_RS02140
   MetaNetX MNXR7565

6. (1S,2R)-1-C-(indol-3-yl)glycerol 3-phosphate, EC 4.2.1.20
   C-(3-Indolyl)-glycerol 3-phosphate <=> Glyceraldehyde 3-phosphate + Indole  (cytosol)
   Genes: BN1186_RS13090 and BN1186_RS02140
   MetaNetX MNXR9546

7. tryptophan synthase (indole), EC 4.2.1.122, 4.2.1.20
   Indole + L-serine => H2O + L-tryptophan  (cytosol)
   Genes: BN1186_RS02140 and BN1186_RS13090